AMP biosynthesis via de novo pathway in Paenibacillus cellulosilyticus

Class: Purine metabolism. Proteins placed by automatic annotation (unreviewed entries).

Sub-pathway: AMP from IMP
Step 1 of 2: adenylosuccinate synthase (EC 6.3.4.4). Genes: purA (DFQ01_10731, A0A2V2YU38), purA (DFQ01_101536, A0A2V2Z4U3)
  IMP + L-aspartate + GTP = N(6)-(1,2-dicarboxyethyl)-AMP + GDP + phosphate + 2 H(+) [RHEA:15753]
Step 2 of 2: adenylosuccinate lyase (EC 4.3.2.2). Genes: DFQ01_12835 (A0A2V2YN74)
  (2S)-2-[5-amino-1-(5-phospho-beta-D-ribosyl)imidazole-4-carboxamido]succinate = 5-amino-1-(5-phospho-beta-D-ribosyl)imidazole-4-carboxamide + fumarate [RHEA:23920]
  N(6)-(1,2-dicarboxyethyl)-AMP = fumarate + AMP [RHEA:16853]
